Amino sugar and nucleotide sugar metabolism in Borrelia garinii (strain PBi)
Subsystem of Path2Models BMID000000140829, a genome-scale metabolic model of Borrelia garinii (strain PBi). It holds 17 reactions and 24 genes.
The model assigns no subsystems; reactions are grouped by the KEGG pathway of their KEGG reaction, so a group may be only a fragment of its pathway. Arrows are two-way because the pipeline did not curate directions.

reaction | equation | compartment | EC | gene rule | PMID
D-mannose 6-phosphate 1,6-phosphomutase | alpha-D-mannose 1-phosphate(2-) <=> D-mannopyranose 6-phosphate(2-) | intracellular | 5.4.2.8 | BG_RS04190 [BG0860] or MetaCyc_BG0860_MONOMER | -
D-mannose-6-phosphate aldose-ketose-isomerase | beta-D-fructofuranose 6-phosphate(2-) <=> D-mannopyranose 6-phosphate(2-) | intracellular | 5.3.1.8 | manA [BG0409] or MetaCyc_BG0409_MONOMER | -
N-Acetyl-D-glucosamine-6-phosphate amidohydrolase | H2O + N-acetyl-D-glucosamine 6-phosphate <=> acetate + 2-ammonio-2-deoxy-D-glucopyranose 6-phosphate(1-) | intracellular | 3.5.1.25 | nagA [BG0149] or MetaCyc_BG0149_MONOMER | -
D-glucosamine-6-phosphate aminohydrolase (ketol isomerizing) | H2O + 2-ammonio-2-deoxy-D-glucopyranose 6-phosphate(1-) <=> NH4(+) + beta-D-fructofuranose 6-phosphate(2-) | intracellular | 3.5.99.6 | nagB [BG0150] or MetaCyc_BG0150_MONOMER | -
alpha-D-Glucose 6-phosphate ketol-isomerase | beta-D-fructofuranose 6-phosphate(2-) <=> alpha-D-glucose 6-phosphate(2-) | intracellular | 5.3.1.9 | BG_RS03665 [BG0752] or MetaCyc_BG0752_MONOMER | -
Protein-N(pai)-phosphohistidine:sugar N(pai)-phosphotransferase | 2 H(+) + alpha-D-glucose 6-phosphate(2-) + Protein histidine <=> D-glucopyranose + Protein N(pi)-phospho-L-histidine | intracellular | 2.7.1.69 | BG_RS00565 [BG0117] or crr [BG0569] or BG_RS03240 [BG0668] or BG_RS04370 [BGB26] | -
Protein-N(pai)-phosphohistidine:sugar N(pai)-phosphotransferase | 2 H(+) + N-acetyl-beta-muramate 6-phosphate + Protein histidine <=> N-acetylmuramate + Protein N(pi)-phospho-L-histidine | intracellular | 2.7.1.69 | crr [BG0569] | -
alpha-D-Glucose 1-phosphate 1,6-phosphomutase | alpha-D-glucose 6-phosphate(2-) <=> alpha-D-glucose 1-phosphate(2-) | intracellular | 5.4.2.10, 5.4.2.2, 5.4.2.5, 5.4.2.6, 5.4.2.8 | BG_RS00020 [BG0004] or MetaCyc_BG0004_MONOMER | -
UTP:alpha-D-glucose-1-phosphate uridylyltransferase | H(+) + diphosphate(3-) + UDP-D-glucose(2-) <=> H(+) + UTP (3-) + alpha-D-glucose 1-phosphate(2-) | intracellular | 2.7.7.9 | BG_RS01010 [BG0209] or MetaCyc_BG0209_MONOMER | -
L-glutamine:D-fructose-6-phosphate isomerase (deaminating) | L-glutamine zwitterion + beta-D-fructofuranose 6-phosphate(2-) <=> 2-ammonio-2-deoxy-D-glucopyranose 6-phosphate(1-) + L-glutamate | intracellular | 2.6.1.16 | nagB [BG0150] | -
acetyl-CoA:D-glucosamine-6-phosphate N-acetyltransferase | H(+) + CoA + N-acetyl-D-glucosamine 6-phosphate <=> acetyl-CoA(4-) + 2-ammonio-2-deoxy-D-glucopyranose 6-phosphate(1-) | intracellular | 2.3.1.4 | nagA [BG0149] | -
Phosphoenolpyruvate:UDP-N-acetyl-D-glucosamine 1-carboxyvinyl-transferase | UDP-N-acetyl-alpha-D-glucosamine(2-) + phosphoenolpyruvate <=> UDP-N-acetyl-3-O-(1-carboxylatovinyl)-alpha-D-glucosamine + phosphate | intracellular | 2.5.1.7 | murA [BG0484] or MetaCyc_BG0484_MONOMER | -
UDP-N-acetylmuramate:NADP+ oxidoreductase | H(+) + NADH(2-) + UDP-N-acetyl-3-O-(1-carboxylatovinyl)-alpha-D-glucosamine <=> UDP-N-acetyl-alpha-D-muramate + NAD(+) | intracellular | 1.1.1.158 | murB [BG0611] | -
UDP-N-acetylmuramate:NADP+ oxidoreductase | H(+) + UDP-N-acetyl-3-O-(1-carboxylatovinyl)-alpha-D-glucosamine + NADPH <=> NADP(+) + UDP-N-acetyl-alpha-D-muramate | intracellular | 1.1.1.158 | murB [BG0611] or MetaCyc_BG0611_MONOMER | -
N-Acetyl-D-glucosamine 6-phosphate 2-epimerase | N-acetyl-D-glucosamine 6-phosphate <=> N-acetyl-D-mannosamine-6-phosphate | intracellular | 5.1.3.9 | BG_RS03235 [BG0667] | -
chitobiose N-acetylglucosaminohydrolase | N,N'-diacetylchitobiose + H2O <=> 2 N-acetyl-D-glucosamine | intracellular | 3.2.1.52 | BG_RS00010 [BG0002] | -
GTP:alpha-D-mannose-1-phosphate guanylyltransferase | H(+) + GTP + alpha-D-mannose 1-phosphate(2-) <=> diphosphate(3-) + GDP-alpha-D-mannose | intracellular | 2.7.7.13 | MetaCyc_BG0209_MONOMER | -

Genes: BG_RS00565, crr, BG_RS03240, BG_RS04370, BG_RS03665, MetaCyc_BG0752_MONOMER, BG_RS00020, MetaCyc_BG0004_MONOMER, manA, MetaCyc_BG0409_MONOMER, BG_RS04190, MetaCyc_BG0860_MONOMER, BG_RS01010, MetaCyc_BG0209_MONOMER, nagB, MetaCyc_BG0150_MONOMER, nagA, MetaCyc_BG0149_MONOMER, murA, MetaCyc_BG0484_MONOMER, murB, MetaCyc_BG0611_MONOMER, BG_RS03235, BG_RS00010